D-alanine biosynthesis in Photobacterium damselae subsp. damselae CIP 102761

Class: Amino-acid biosynthesis. Proteins placed by automatic annotation (unreviewed entries).

Sub-pathway: D-alanine from L-alanine
Step 1 of 1: alanine racemase (EC 5.1.1.1). Genes: VDA_003020 (D0Z0F6)
  L-alanine = D-alanine [RHEA:20249]
